Organism: Leptobrachium leishanense. Proteins placed by automatic annotation (unreviewed entries).

Member: aminocarboxymuconate-semialdehyde decarboxylase (EC 4.1.1.45). Genes: ACMSD (A0A8C5R354)
  (2Z,4Z)-2-amino-3-carboxymuconate 6-semialdehyde + H(+) = 2-aminomuconate 6-semialdehyde + CO2 [RHEA:16557]

Pathway: quinolate metabolism (secondary metabolite metabolism) in Leptobrachium leishanense.
